Organism: Ureibacillus acetophenoni. Proteins placed by automatic annotation (unreviewed entries).

Sub-pathway: CO(2) and NH(3) from carbamoyl phosphate
Step 1 of 1: carbamate kinase (EC 2.7.2.2). Genes: SAMN05877842_1134 (A0A285UQG0)
  hydrogencarbonate + NH4(+) + ATP = carbamoyl phosphate + ADP + H2O + H(+) [RHEA:10152]

Pathway: carbamoyl phosphate degradation (metabolic intermediate metabolism) in Ureibacillus acetophenoni.
